EMBL GEMs Bartonella birtlesii IBS 325: Pyruvate metabolism
Organism: Bartonella birtlesii IBS 325
4 reactions and 2 genes.
The model file names no subsystems; reactions are grouped by the subsystem or pathway that their identifiers have in BiGG, VMH, KEGG or MetaCyc, so a group may be only a fragment of its pathway.

1. Acetaldehyde dehydrogenase (acetylating), EC 1.2.1.10
   Acetaldehyde + Coenzyme A + Nicotinamide adenine dinucleotide <=> Acetyl-CoA + H+ + Nicotinamide adenine dinucleotide - reduced  (cytosol)

2. Acetyl-CoA synthetase, EC 6.2.1.1
   Acetate + ATP + Coenzyme A => Acetyl-CoA + AMP + Diphosphate  (cytosol)
   Genes: WP_006589860.1

3. Lactate racemase, EC 5.1.2.1
   L-Lactate <=> D-Lactate  (cytosol)

4. Oxaloacetate decarboxylase, EC 4.1.1.3
   H+ + Oxaloacetate => CO2 + Pyruvate  (cytosol)
   Genes: WP_006590369.1

Genes: WP_006589860.1, WP_006590369.1